Organism: Beta vulgaris subsp. vulgaris
Source: MapMan bin assignment (MapMan store resource 534)

Isoamylase (1):
bv1_008450_wfuk

Pullulanase (1):
bv7_157460_yfqi

MapMan bin: Carbohydrate metabolism > starch metabolism > degradation > hydrolysis and phosphorolysis > starch-debranching activities
Identifier: 3.2.3.3.2
Parent bin: Carbohydrate metabolism > starch metabolism > degradation > hydrolysis and phosphorolysis
Child terms with annotated genes: Carbohydrate metabolism > starch metabolism > degradation > hydrolysis and phosphorolysis > starch-debranching activities > isoamylase (ISA3) (1); Carbohydrate metabolism > starch metabolism > degradation > hydrolysis and phosphorolysis > starch-debranching activities > pullulanase (PU1) (1)
